Organism: Rhodoferax sediminis. Proteins placed by automatic annotation (unreviewed entries).

Other members. Genes: acpP (EUB48_17485, A0A515DEN7)

Pathway: KDO(2)-lipid A biosynthesis (glycolipid biosynthesis) in Rhodoferax sediminis.
